Organism: Triticum aestivum
Source: MapMan bin assignment (PLAZA 5.0)

Genes assigned to this bin (5):
LOC123045479, LOC123144797, LOC123137449, LOC123189226, LOC123127798

MapMan bin: Protein homeostasis > protein quality control > plastidial Hsp70 chaperone system > nucleotide exchange factor (CGE)
Identifier: 19.1.4.3
Parent bin: Protein homeostasis > protein quality control > plastidial Hsp70 chaperone system
